Glycerophospholipid metabolism in Mycobacterium liflandii 128FXT

Class: Membrane lipid metabolism. Proteins placed by automatic annotation (unreviewed entries).

Member: glycerol-3-phosphate dehydrogenase [NAD(P)(+)] (EC 1.1.1.94); glycerol-3-phosphate dehydrogenase (NAD(+)) (EC 1.1.1.8). Genes: gpsA2 (MULP_00944, L7V378), gpdA2 (MULP_01888, L7V5Q0)
  sn-glycerol 3-phosphate + NAD(+) = dihydroxyacetone phosphate + NADH + H(+) [RHEA:11092]
  sn-glycerol 3-phosphate + NADP(+) = dihydroxyacetone phosphate + NADPH + H(+) [RHEA:11096]
